One subsystem of 2763671.3 (emmamglass/ProbioticsAndWomensHealth), a genome-scale metabolic model of Jingyaoa shaoxingensis: 3 reactions and 3 genes.
The model file names no subsystems; reactions are grouped by the subsystem or pathway that their identifiers have in BiGG, VMH, KEGG or MetaCyc, so a group may be only a fragment of its pathway.
The model names genes by KEGG entries, such as rob:CK5_15330. These are probably homologs, not this organism's own genes.

reaction | equation | compartment | EC | gene rule | PMID
3,4-Dihydroxyphenylglycolaldehyde Reductase | 3,4-Dihydroxymandelaldehyde + NADH + H+ <-> 3,4-Dihydroxyphenylethyleneglycol + NAD | cytosol | 1.1.1.1 | rob:CK5_15330 or blab:EYS05_02125 | -
rxn01203 | 4-Oxobutanoate + Pyruvate <-> 2,4-Dihydroxyhept-2-enedioate | cytosol | 4.1.2.- | obj:EIO64_15945 | -
4-Hydroxyphenylpyruvate:oxygen oxidoreductase (decarboxylating) | 2 p-hydroxyphenylpyruvate + O2 -> 2 4-Hydroxyphenylacetate + 2 CO2 | cytosol | 1.2.3.13 | - | -

Genes: rob:CK5_15330, blab:EYS05_02125, obj:EIO64_15945

Subsystem: Tyrosine metabolism